A KEGG organism pathway
Organism: Clostridium perfringens ATCC 13124 (Prokaryotes > Bacteria > Clostridia > Clostridium)
Projected from a reference pathway through KEGG orthologs, so not all of it need apply to this organism.

## Genes
recJ (CPF_2322): single-stranded-DNA-specific exonuclease RecJ [K07462; EC 3.1.-.-]
CPF_0283: single-strand DNA-binding protein [K03111]
CPF_1595: single-strand DNA-binding protein [K03111]
CPF_1921: single-strand DNA binding protein [K03111]
ssb (CPF_2977): single-strand binding protein [K03111]
recF (CPF_0004): DNA replication and repair protein RecF [K03629]
recO (CPF_2271): DNA repair protein RecO [K03584]
recR (CPF_0054): recombination protein RecR [K06187]
recA (CPF_1927): recA protein [K03553]
polA (CPF_2250): DNA polymerase I [K02335; EC 2.7.7.7]
ruvA (CPF_2204): Holliday junction DNA helicase RuvA [K03550]
ruvB (CPF_2203): Holliday junction DNA helicase RuvB [K03551; EC 5.6.2.4]
recG (CPF_1984): ATP-dependent DNA helicase RecG [K03655; EC 5.6.2.4]
CPF_2433: helicase, RecD/TraA family [K03581; EC 3.1.11.5]
polC (CPF_1945): DNA polymerase III, alpha subunit, Gram-positive type [K03763; EC 2.7.7.7]
dnaN (CPF_0002): DNA polymerase III, beta subunit [K02338; EC 2.7.7.7]
dnaX (CPF_0052): DNA polymerase III, gamma and tau subunits [K02343; EC 2.7.7.7]
holA (CPF_2300): DNA polymerase III, delta subunit [K02340; EC 2.7.7.7]
CPF_2759: putative DNA polymerase III, delta prime subunit [K02341; EC 2.7.7.7]
CPF_1655: exonuclease family protein [K02342; EC 2.7.7.7]
CPF_1920: putative DNA polymerase III, epsilon subunit [K02342; EC 2.7.7.7]
priA (CPF_1998): primosomal protein N' [K04066; EC 5.6.2.4]

The pathway described above: Homologous recombination - Clostridium perfringens ATCC 13124
KEGG pathway cpf03440
Class: Genetic Information Processing > Replication and repair

Homologous recombination (HR) is essential for the accurate repair of DNA double-strand breaks (DSBs), potentially lethal lesions. HR takes place in the late S-G2 phase of the cell cycle and involves the generation of a single-stranded region of DNA, followed by strand invasion, formation of a Holliday junction, DNA synthesis using the intact strand as a template, branch migration and resolution. It is investigated that RecA/Rad51 family proteins play a central role. The breast cancer susceptibility protein Brca2 and the RecQ helicase BLM (Bloom syndrome mutated) are tumor suppressors that maintain genome integrity, at least in part, through HR.
